Organism: Thiobacillus denitrificans ATCC 25259. Proteins placed by automatic annotation (unreviewed entries).

Member: dTDP-4-dehydrorhamnose 3,5-epimerase (EC 5.1.3.13). Genes: Tbd_1778 (Q3SI02)
  dTDP-4-dehydro-6-deoxy-alpha-D-glucose = dTDP-4-dehydro-beta-L-rhamnose [RHEA:16969]
Member: dTDP-4-dehydrorhamnose reductase (EC 1.1.1.133). Genes: Tbd_1777 (Q3SI03)
  dTDP-beta-L-rhamnose + NADP(+) = dTDP-4-dehydro-beta-L-rhamnose + NADPH + H(+) [RHEA:21796]

Pathway: dTDP-L-rhamnose biosynthesis (carbohydrate biosynthesis) in Thiobacillus denitrificans ATCC 25259.
